Cell cycle organisation > mitosis and meiosis > chromosome segregation > kinetochore proteins > NDC80 outer kinetochore complex > component NDC80
Brassica napus, MapMan bin assignment (PLAZA 5.0)

Identifier: 13.3.2.3.2.1
Parent bin: Cell cycle organisation > mitosis and meiosis > chromosome segregation > kinetochore proteins > NDC80 outer kinetochore complex

Genes assigned to this bin (4):
C08p29780, C06p22270, A07p22210, A09p47580
